Protein translocation > nucleus > nucleocytoplasmic transport > RanGDP-specific nuclear import factor (NTF2)
Cenchrus purpureus, MapMan bin assignment (PLAZA 5.0)

Identifier: 23.5.1.6
Parent bin: Protein translocation > nucleus > nucleocytoplasmic transport

Genes assigned to this bin (7):
- GWHGAORA007624
- GWHGAORA007632
- GWHGAORA012123
- GWHGAORA031345
- GWHGAORA037086
- GWHGAORA045093
- GWHGAORA048198
